Cellular respiration > glycolysis > cytosolic glycolysis > triose-phosphate isomerase
Vanilla planifolia, MapMan bin assignment (PLAZA 5.0)

Identifier: 2.1.1.3
Parent bin: Cellular respiration > glycolysis > cytosolic glycolysis

Genes assigned to this bin (1):
- HPP92_014303
